CTP biosynthesis via de novo pathway in Methylovulum psychrotolerans

Class: Pyrimidine metabolism. Proteins placed by automatic annotation (unreviewed entries).

Sub-pathway: UDP from UMP (UMPK route)
Step 1 of 1: UMP kinase (EC 2.7.4.22). Genes: pyrH (AADEFJLK_00158, A0A1Z4C2Y0)
  UMP + ATP = UDP + ADP [RHEA:24400]

Sub-pathway: CTP from UDP
Step 2 of 2: CTP synthase (glutamine hydrolyzing) (EC 6.3.4.2). Genes: pyrG (AADEFJLK_03034, A0A2S5CJV7)
  UTP + L-glutamine + ATP + H2O = CTP + L-glutamate + ADP + phosphate + 2 H(+) [RHEA:26426]
  UTP + NH4(+) + ATP = CTP + ADP + phosphate + 2 H(+) [RHEA:16597]
  L-glutamine + H2O = L-glutamate + NH4(+) [RHEA:15889]
